Organism: Populus trichocarpa
Source: PlantGSEA

Genes (2):
- Potri.018G109700
- Potri.006G186800

Set: KEGG_GLYCERALDEHYDE-3-PHOSPHATE_DEHYDROGENASE_(NADP)
glyceraldehyde-3-phosphate dehydrogenase (NADP)
